Pathway: Lysine biosynthesis - Sphaerospermopsis kisseleviana
KEGG pathway skv00300
Organism: Sphaerospermopsis kisseleviana (Prokaryotes > Bacteria > Cyanobacteriota > Sphaerospermopsis)
The steps and any description are KEGG's general ones. This genome's genes are matched to them by orthology.
Only part of this genome's gene assignments is listed here.
Class: Metabolism > Amino acid metabolism

[Lysine biosynthesis, DAP aminotransferase pathway, aspartate => lysine (module M00527, complete in this genome)]
(1) L-Aspartate => 4-Phospho-L-aspartate. ATP + L-Aspartate <=> ADP + 4-Phospho-L-aspartate (R00480, EC 2.7.2.4). Catalysed by aspartate kinase: NIES73_37070.
(2) 4-Phospho-L-aspartate => L-Aspartate 4-semialdehyde. L-Aspartate 4-semialdehyde + Orthophosphate + NADP+ <=> 4-Phospho-L-aspartate + NADPH + H+ (R02291, EC 1.2.1.11). Catalysed by aspartate-semialdehyde dehydrogenase: NIES73_28830.
(3) L-Aspartate 4-semialdehyde => (2S,4S)-4-Hydroxy-2,3,4,5-tetrahydrodipicolinate. L-Aspartate 4-semialdehyde + Pyruvate <=> (2S,4S)-4-Hydroxy-2,3,4,5-tetrahydrodipicolinate + H2O (R10147, EC 4.3.3.7). Catalysed by 4-hydroxy-tetrahydrodipicolinate synthase: NIES73_28840.
(4) (2S,4S)-4-Hydroxy-2,3,4,5-tetrahydrodipicolinate => 2,3,4,5-Tetrahydrodipicolinate. 2,3,4,5-Tetrahydrodipicolinate + NAD+ + H2O <=> (2S,4S)-4-Hydroxy-2,3,4,5-tetrahydrodipicolinate + NADH + H+ (R04198, EC 1.17.1.8). Catalysed by 4-hydroxy-tetrahydrodipicolinate reductase: NIES73_17750. Alternatively: 2,3,4,5-Tetrahydrodipicolinate + NADP+ + H2O <=> (2S,4S)-4-Hydroxy-2,3,4,5-tetrahydrodipicolinate + NADPH + H+ (R04199, EC 1.17.1.8). Catalysed by 4-hydroxy-tetrahydrodipicolinate reductase: NIES73_17750.
(5) 2,3,4,5-Tetrahydrodipicolinate <=> LL-2,6-Diaminoheptanedioate. LL-2,6-Diaminoheptanedioate + 2-Oxoglutarate <=> 2,3,4,5-Tetrahydrodipicolinate + L-Glutamate + H2O (R07613, EC 2.6.1.83). Catalysed by LL-diaminopimelate aminotransferase: NIES73_10240, NIES73_39670.
(6) LL-2,6-Diaminoheptanedioate <=> meso-2,6-Diaminoheptanedioate (R02735, EC 5.1.1.7). Catalysed by diaminopimelate epimerase: NIES73_40120.
(7) meso-2,6-Diaminoheptanedioate => L-Lysine. meso-2,6-Diaminoheptanedioate <=> L-Lysine + CO2 (R00451, EC 4.1.1.20). Catalysed by diaminopimelate decarboxylase: NIES73_01460, NIES73_34870.

[Further reactions]
  N-Succinyl-2-L-amino-6-oxoheptanedioate <=> N-Succinyl-LL-2,6-diaminoheptanedioate. N-Succinyl-LL-2,6-diaminoheptanedioate + 2-Oxoglutarate <=> N-Succinyl-2-L-amino-6-oxoheptanedioate + L-Glutamate (R04475, EC 2.6.1.17). Catalysed by acetylornithine/N-succinyldiaminopimelate aminotransferase: NIES73_38360.
  meso-2,6-Diaminoheptanedioate => UDP-N-acetylmuramoyl-L-alanyl-gamma-D-glutamyl-meso-2,6-diaminopimelate. ATP + UDP-N-acetylmuramoyl-L-alanyl-D-glutamate + meso-2,6-Diaminoheptanedioate <=> ADP + Orthophosphate + UDP-N-acetylmuramoyl-L-alanyl-gamma-D-glutamyl-meso-2,6-diaminopimelate (R02788, EC 6.3.2.13). Catalysed by UDP-N-acetylmuramoyl-L-alanyl-D-glutamate--2,6-diaminopimelate ligase: NIES73_07540.
  UDP-N-acetylmuramoyl-L-alanyl-gamma-D-glutamyl-meso-2,6-diaminopimelate => UDP-N-acetylmuramoyl-L-alanyl-D-glutamyl-6-carboxy-L-lysyl-D-alanyl-D-alanine. ATP + UDP-N-acetylmuramoyl-L-alanyl-gamma-D-glutamyl-meso-2,6-diaminopimelate + D-Alanyl-D-alanine <=> ADP + Orthophosphate + UDP-N-acetylmuramoyl-L-alanyl-D-glutamyl-6-carboxy-L-lysyl-D-alanyl-D-alanine (R04617, EC 6.3.2.10). Catalysed by UDP-N-acetylmuramoyl-tripeptide--D-alanyl-D-alanine ligase: NIES73_35440.
  L-Homoserine <=> L-Aspartate 4-semialdehyde. L-Homoserine + NAD+ <=> L-Aspartate 4-semialdehyde + NADH + H+ (R01773, EC 1.1.1.3). Catalysed by homoserine dehydrogenase: NIES73_05590.
  L-Homoserine <=> L-Aspartate 4-semialdehyde. L-Homoserine + NADP+ <=> L-Aspartate 4-semialdehyde + NADPH + H+ (R01775, EC 1.1.1.3). Catalysed by homoserine dehydrogenase: NIES73_05590.

[Modules complete in this genome]
  Lysine biosynthesis, DAP aminotransferase pathway, aspartate => lysine (M00527)
